Glutathione metabolism - Sulfurimonas denitrificans
KEGG pathway tdn00480
Organism: Sulfurimonas denitrificans (Prokaryotes > Bacteria > Campylobacterota > Sulfurimonas)
Projected from a reference pathway through KEGG orthologs, so not all of it need apply to this organism.
Class: Metabolism > Metabolism of other amino acids

Reactions:
  Cys-Gly => Glycine + L-Cysteine. Cys-Gly + H2O <=> L-Cysteine + Glycine (R00899, EC 3.4.11.1, 3.4.11.2). Catalysed by leucyl aminopeptidase: Suden_1120; aminopeptidase N: Suden_0620.
  R-S-Cysteinylglycine => S-Substituted L-cysteine + Glycine. R-S-Cysteinylglycine + H2O <=> S-Substituted L-cysteine + Glycine (R04951, EC 3.4.11.1, 3.4.11.2). Catalysed by leucyl aminopeptidase: Suden_1120; aminopeptidase N: Suden_0620.
  NADP+ => NADPH. Isocitrate + NADP+ <=> 2-Oxoglutarate + CO2 + NADPH + H+ (R00267, EC 1.1.1.42). Catalysed by isocitrate dehydrogenase: Suden_1047.
  Putrescine => Spermidine. S-Adenosylmethioninamine + Putrescine <=> 5'-Methylthioadenosine + Spermidine (R01920, EC 2.5.1.16). Catalysed by spermidine synthase: Suden_2048.
  Cadaverine => Aminopropylcadaverine. S-Adenosylmethioninamine + Cadaverine <=> 5'-Methylthioadenosine + Aminopropylcadaverine (R08359, EC 2.5.1.16). Catalysed by spermidine synthase: Suden_2048.
